Phenylalanine degradation III

Organism: Setaria viridis
Source: Plant Reactome R-SVI-1119267; GO: L-phenylalanine catabolic process (GO:0006559)

Inferred computationally, by protein orthology, from the curated rice pathway; names of forms and residue numbers follow that pathway's proteins.

Parent pathway: Amino acid catabolism

Steps, following the curated links (steps without a link are placed after those that make their inputs):

Step 1. Conversion of L-Phe into phenylpyruvate utilizing 2-oxo-glutarate
Inputs: L-Phe + 2OG
Outputs: L-Glu + phenylpyruvate
Compartment: cytosol
Where:
  L-Phe = L-phenylalanine zwitterion
  2OG = 2-oxoglutarate(2-)
  L-Glu = L-glutamate(1-)
  phenylpyruvate = keto-phenylpyruvic acid

Step 2. Conversion of cytosolic phenylpyruvate into phenylacetaldehyde
Inputs: phenylpyruvate
Outputs: CO2 + Phenylacetaldehyde
Compartment: cytosol
Catalyst: PDC, phenylpyruvate decarboxylase activity (EC 4.1.1.43)
Where:
  PDC = any of LOC117836049, LOC117846026
Follows, from another pathway: aromatic amino acid transferase (in Phenylalanine biosynthesis I)
Followed by: step 3

Step 3. Conversion of cytosolic phenylacetaldehyde into phenylethanol
Inputs: Phenylacetaldehyde + NADH
Outputs: NAD+ + 2-phenylethanol
Compartment: cytosol
Catalyst: ADH, alcohol dehydrogenase (NAD+) activity (EC 1.1.1.1)
Where:
  ADH = any of LOC117834143, LOC117841547

Participating genes (4): LOC117834143, LOC117836049, LOC117841547, LOC117846026